# S1pr1
Organism: Mus musculus (translated from human by orthology)
Identifier: O08530
Protein name: Sphingosine 1-phosphate receptor 1

Regulation collected from pathway and interaction resources:
1. Akt1 (RAC-alpha serine/threonine-protein kinase) activates S1pr1 [HPRD, HPRD-phos, NetworKIN, PhosphoPoint, PhosphoSite, SIGNOR, SPIKE, Wang, dbPTM, iPTMnet, phosphoELM; PMID 11583630, 17570479, 25588843]
2. Pdgfrb (Platelet-derived growth factor receptor beta) acts on S1pr1 [HPRD, PhosphoPoint, SPIKE, Wang; PMID 12480944, 16189514]
3. Gnai2 (Guanine nucleotide-binding protein G(i) subunit alpha-2) acts on S1pr1 [CellTalkDB, EMBRACE, Fantom5, STRING, Wang, iTALK; PMID 32196115]
4. Pdgfb acts on S1pr1 [CellTalkDB, Fantom5, STRING, Wang, iTALK; PMID 32196115]
5. Prkca activates S1pr1 [NetworKIN, Wang; PMID 17570479]
6. Spp1 acts on S1pr1 [Cellinker, Fantom5, Ramilowski2015, iTALK, talklr; PMID 9488656]
7. Zdhhc5 (Palmitoyltransferase ZDHHC5) activates S1pr1 [SIGNOR; PMID 29185452]
8. Signalling regulators without a cited paper, each activates S1pr1: Fgf2, Igf2, Kdr, Prkcb, Prkce, Prkcz [Wang]
9. Signalling regulators without a cited paper, each acts on S1pr1: Pdk1 [HPRD, PhosphoSite, phosphoELM]
10. Klf2 (Krueppel-like factor 2) induces transcription of S1pr1 [ExTRI, GEREDB, IntAct; PMID 16855590, 17101733, 17548599, 19592277, 21160050]
11. Ar (Androgen receptor) regulates transcription of S1pr1 [HTRIdb; PMID 20610535]
12. Foxp3 (Forkhead box protein P3) regulates transcription of S1pr1 [HTRIdb; PMID 20554955]
13. Myc (Myc proto-oncogene protein) induces transcription of S1pr1 [HTRI, HTRIdb, DoRothEA confidence D; PMID 12695333]
14. Ppara (Peroxisome proliferator-activated receptor alpha) induces transcription of S1pr1 [ExTRI, NTNU.Curated; PMID 23906789]
15. Tead4 (Transcriptional enhancer factor TEF-3) induces transcription of S1pr1 [ExTRI, NTNU.Curated; PMID 24520353]
16. Phosphorylation at Thr236 by Akt1 [HPRD, KEA, PhosphoSite, SIGNOR, dbPTM, phosphoELM; PMID 11583630, 17570479]; Pdk1 [HPRD, PhosphoSite, phosphoELM]
17. Binding partners, no direction known: Aga [Cui2007, Wang]; Cav1 [HPRD, SPIKE; PMID 10921915, 16189514]; Foxo6 [KEGG]; Gnb1 [Cui2007, HINT, Wang; PMID 34526663, 34937912, 35412894, 37039481]; Gngt1 [Cui2007, Wang]; Htr1d [HPRD, SPIKE; PMID 11854302, 16189514]; Mbtps1 [Cui2007, Wang]